EMBL GEMs Corynebacterium auriscanis CIP 106629: Cofactor and Prosthetic Group Biosynthesis
Organism: Corynebacterium auriscanis CIP 106629
87 reactions and 64 genes.
The model file names no subsystems; reactions are grouped by the subsystem or pathway that their identifiers have in BiGG, VMH, KEGG or MetaCyc, so a group may be only a fragment of its pathway.

- 4-amino-4-deoxychorismate => 4-Aminobenzoate + H+ + Pyruvate in the cytosol. 4-aminobenzoate synthase (EC 4.1.3.38), no gene assigned.
- 4-Aminobenzoate + 6-hydroxymethyl-dihydropterin pyrophosphate => Dihydropteroate + Diphosphate in the cytosol. Dihydropteroate synthase (EC 2.5.1.15), encoded by folP [WP_084588176_1].
- ATP + Dihydropteroate + L-Glutamate => ADP + 7,8-Dihydrofolate + H+ + Phosphate in the cytosol. Dihydrofolate synthase (EC 6.3.2.17), encoded by pgsB [WP_084588215_1].
- 7,8-Dihydrofolate + H+ + Nicotinamide adenine dinucleotide phosphate - reduced <=> Nicotinamide adenine dinucleotide phosphate + 5,6,7,8-Tetrahydrofolate in the cytosol. Dihydrofolate reductase (EC 1.5.1.3), encoded by WP_052094890.1.
- Glyceraldehyde 3-phosphate + H+ + Pyruvate => CO2 + 1-deoxy-D-xylulose 5-phosphate in the cytosol. 1-deoxy-D-xylulose 5-phosphate synthase (EC 2.2.1.7), encoded by dxs [WP_035112937_1].
- 1-deoxy-D-xylulose 5-phosphate + H+ + Nicotinamide adenine dinucleotide phosphate - reduced => 2-C-methyl-D-erythritol 4-phosphate + Nicotinamide adenine dinucleotide phosphate in the cytosol. 1-deoxy-D-xylulose reductoisomerase (EC 1.1.1.267), encoded by dxr [WP_035112809_1].
- 2-C-methyl-D-erythritol 4-phosphate + CTP + H+ => 4-(cytidine 5'-diphospho)-2-C-methyl-D-erythritol + Diphosphate in the cytosol. 2-C-methyl-D-erythritol 4-phosphate cytidylyltransferase (EC 2.7.7.60), encoded by CAURIC_RS01980 [WP_035114517_1].
- 4-(cytidine 5'-diphospho)-2-C-methyl-D-erythritol + ATP => 2-phospho-4-(cytidine 5'-diphospho)-2-C-methyl-D-erythritol + ADP + H+ in the cytosol. 4-(cytidine 5'-diphospho)-2-C-methyl-D-erythritol kinase (EC 2.7.1.148), encoded by CAURIC_RS08080 [WP_084588084_1].
- 2-phospho-4-(cytidine 5'-diphospho)-2-C-methyl-D-erythritol => 2-C-methyl-D-erythritol 2,4-cyclodiphosphate + CMP in the cytosol. 2-C-methyl-D-erythritol 2,4-cyclodiphosphate synthase (EC 4.6.1.12), encoded by ispF [WP_035114514_1].
- ATP + L-Cysteine + 1-deoxy-D-xylulose 5-phosphate + L-Tyrosine => 4-Methyl-5-(2-phosphoethyl)-thiazole + L-Alanine + AMP + CO2 + H+ + H2O + Diphosphate + 4-Hydroxy-benzyl alcohol in the cytosol. Thiazole phosphate synthesis, encoded by CAURIC_RS04580 [WP_035113117_1].
- 2-Methyl-4-amino-5-hydroxymethylpyrimidine diphosphate + 4-Methyl-5-(2-phosphoethyl)-thiazole + H+ => Diphosphate + Thiamin monophosphate in the cytosol. Thiamine-phosphate diphosphorylase (EC 2.5.1.3), encoded by WP_035113115.1.
- ATP + Thiamin monophosphate => ADP + Thiamine diphosphate in the cytosol. Thiamine-phosphate kinase (EC 2.7.4.16), encoded by WP_035115017.1.
- 2-Oxoglutarate + H+ + Thiamine diphosphate => CO2 + Succinate semialdehyde-thiamin diphosphate anion in the cytosol. 2-oxoglutarate decarboxylase (EC 4.1.1.71), encoded by WP_084588142.1.
- Isochorismate + Succinate semialdehyde-thiamin diphosphate anion => 2-Succinyl-6-hydroxy-2,4-cyclohexadiene-1-carboxylate + Pyruvate + Thiamine diphosphate in the cytosol. 2-succinyl-6-hydroxy-2,4-cyclohexadiene 1-carboxylate synthase, encoded by WP_084588142.1.
- 2-Succinyl-6-hydroxy-2,4-cyclohexadiene-1-carboxylate => H2O + O-Succinylbenzoate in the cytosol. O-succinylbenzoate-CoA synthase (EC 4.2.1.113), encoded by CAURIC_RS09670 [WP_035113869_1].
- ATP + Coenzyme A + O-Succinylbenzoate => AMP + Diphosphate + O-Succinylbenzoyl-CoA in the cytosol. O-succinylbenzoate-CoA ligase (EC 6.2.1.26), encoded by CAURIC_RS09695 [WP_052094921_1].
- O-Succinylbenzoyl-CoA => Coenzyme A + 1,4-Dihydroxy-2-naphthoate in the cytosol. Naphthoate synthase (EC 4.1.3.36), encoded by CAURIC_RS09675 [WP_035113568_1].
- 1,4-Dihydroxy-2-naphthoate + All-trans-Octaprenyl diphosphate => 2-Demethylmenaquinone 8 + CO2 + H+ + Diphosphate in the cytosol. 1,4-dihydroxy-2-naphthoate octaprenyltransferase, encoded by WP_084588122.1.
- L-Aspartate + H+ => Beta-Alanine + CO2 in the cytosol. Aspartate 1-decarboxylase (EC 4.1.1.15), encoded by panD [WP_035114564_1].
- Beta-Alanine + ATP + (R)-Pantoate => AMP + H+ + (R)-Pantothenate + Diphosphate in the cytosol. Pantothenate synthase (EC 6.3.2.1), encoded by panC [WP_035114571_1].
- ATP + (R)-Pantothenate => D-4'-Phosphopantothenate + ADP + H+ in the cytosol. Pantothenate kinase (EC 2.7.1.33), encoded by coaA [WP_035116185_1].
- D-4'-Phosphopantothenate + CTP + L-Cysteine => N-((R)-4-Phosphopantothenoyl)-L-cysteine + CMP + H+ + Diphosphate in the cytosol. Phosphopantothenate-cysteine ligase (EC 6.3.2.5), encoded by coaBC [WP_035113139_1].
- N-((R)-4-Phosphopantothenoyl)-L-cysteine + H+ => CO2 + Pantetheine 4'-phosphate in the cytosol. Phosphopantothenoylcysteine decarboxylase (EC 4.1.1.36), encoded by coaBC [WP_035113139_1].
- ATP + H+ + Pantetheine 4'-phosphate => Dephospho-CoA + Diphosphate in the cytosol. Pantetheine-phosphate adenylyltransferase (EC 2.7.7.3), encoded by coaD [WP_035115024_1].
- ATP + Dephospho-CoA => ADP + Coenzyme A + H+ in the cytosol. Dephospho-CoA kinase (EC 2.7.1.24), encoded by coaE [WP_035113352_1].
- L-Aspartate + O2 => H+ + Hydrogen peroxide + Iminoaspartate in the cytosol. L-aspartate oxidase (EC 1.4.3.16), no gene assigned.
- Dihydroxyacetone phosphate + Iminoaspartate => 2 H2O + Phosphate + Quinolinate in the cytosol. Quinolinate synthase (EC 2.5.1.72), no gene assigned.
- 2 H+ + 5-Phospho-alpha-D-ribose 1-diphosphate + Quinolinate => CO2 + Nicotinate D-ribonucleotide + Diphosphate in the cytosol. Nicotinate-nucleotide diphosphorylase (carboxylating) (EC 2.4.2.19), encoded by CAURIC_RS10510 [WP_035115226_1].
- L-Cysteine + Dethiobiotin => L-Alanine + Biotin + 2 H+ in the cytosol. Biotin synthase (ala-L producing), encoded by bioB [WP_035113470_1].
- Dethiobiotin + 2 Sulfur <=> Biotin + Hydrogen sulfide in the cytosol. Biotin synthase (EC 2.8.1.6), encoded by bioB [WP_035113470_1].
- D-Ribulose 5-phosphate => 3,4-dihydroxy-2-butanone 4-phosphate + Formate + H+ in the cytosol. 3,4-Dihydroxy-2-butanone-4-phosphate synthase (EC 4.1.99.12), no gene assigned.
- 4-(1-D-Ribitylamino)-5-aminouracil + 3,4-dihydroxy-2-butanone 4-phosphate => 6,7-Dimethyl-8-(1-D-ribityl)lumazine + 2 H2O + Phosphate in the cytosol. Riboflavin synthase (EC 2.5.1.78), encoded by CAURIC_RS05310 [WP_035113146_1] and ribH [WP_035113148_1].
- 2 6,7-Dimethyl-8-(1-D-ribityl)lumazine => 4-(1-D-Ribitylamino)-5-aminouracil + Riboflavin in the cytosol. Riboflavin synthase (EC 2.5.1.9), encoded by CAURIC_RS05310 [WP_035113146_1] and ribH [WP_035113148_1].
- ATP + Riboflavin => ADP + FMN + H+ in the cytosol. Riboflavin kinase (EC 2.7.1.26), encoded by WP_052094617.1 or CAURIC_RS06010 [WP_083284117_1].
- ATP + FMN + H+ => Flavin adenine dinucleotide oxidized + Diphosphate in the cytosol. FMN adenylyltransferase (EC 2.7.7.2), encoded by CAURIC_RS06010 [WP_083284117_1].
- FMN + H+ + Nicotinamide adenine dinucleotide - reduced => Reduced FMN + Nicotinamide adenine dinucleotide in the cytosol. FMN reductase (EC 1.5.1.42), encoded by CAURIC_RS02595 [WP_035113233_1] or CAURIC_RS02650 [WP_035113434_1] or WP_035114949.1.
- FMN + H+ + Nicotinamide adenine dinucleotide phosphate - reduced => Reduced FMN + Nicotinamide adenine dinucleotide phosphate in the cytosol. FMN reductase (EC 1.5.1.39), encoded by CAURIC_RS02595 [WP_035113233_1] or CAURIC_RS02650 [WP_035113434_1].
- H+ + 1-hydroxy-2-methyl-2-(E)-butenyl 4-diphosphate + Nicotinamide adenine dinucleotide - reduced => Dimethylallyl diphosphate + H2O + Nicotinamide adenine dinucleotide in the cytosol. 1-hydroxy-2-methyl-2-(E)-butenyl 4-diphosphate reductase (dmpp) (EC 1.17.1.2), encoded by rpsA [WP_035113355_1] or WP_052095228.1.
- Dimethylallyl diphosphate + Isopentenyl diphosphate => Geranyl diphosphate + Diphosphate in the cytosol. Dimethylallyltranstransferase (EC 2.5.1.1), no gene assigned.
- Geranyl diphosphate + Isopentenyl diphosphate => Farnesyl diphosphate + Diphosphate in the cytosol. Geranyltranstransferase (EC 2.5.1.10), encoded by CAURIC_RS07510 [WP_035116218_1].
- Farnesyl diphosphate + 5 Isopentenyl diphosphate => All-trans-Octaprenyl diphosphate + 5 Diphosphate in the cytosol. Octaprenyl pyrophosphate synthase (EC 2.5.1.90), no gene assigned.
- Oxidized glutathione + H+ + Nicotinamide adenine dinucleotide phosphate - reduced <=> 2 Reduced glutathione + Nicotinamide adenine dinucleotide phosphate in the cytosol. Glutathione oxidoreductase (EC 1.8.1.7), encoded by mtr [WP_052094706_1].
- GTP + H2O => 2-Amino-4-hydroxy-6-(erythro-1,2,3-trihydroxypropyl)dihydropteridine triphosphate + Formate + H+ in the cytosol. GTP cyclohydrolase I (EC 3.5.4.16), encoded by folE [WP_052095039_1].
- 2-Amino-4-hydroxy-6-(erythro-1,2,3-trihydroxypropyl)dihydropteridine triphosphate + H2O => Dihydroneopterin monophosphate + H+ + Diphosphate in the cytosol. Dihydroneopterin triphosphate pyrophosphatase (EC 3.6.1.67), encoded by CAURIC_RS07115 [WP_035114112_1] or CAURIC_RS00645 [WP_035114986_1] or CAURIC_RS04710 [WP_052095097_1].
- Dihydroneopterin monophosphate + H2O => Dihydroneopterin + Phosphate in the cytosol. Dihydroneopterin monophosphate dephosphorylase (EC 3.6.1.-), encoded by CAURIC_RS07115 [WP_035114112_1] or CAURIC_RS06810 [WP_035115290_1].
- Dihydroneopterin <=> 6-hydroxymethyl dihydropterin + Glycolaldehyde in the cytosol. Dihydroneopterin aldolase reversible (EC 4.1.2.25), no gene assigned.
- 6-hydroxymethyl dihydropterin + ATP => 6-hydroxymethyl-dihydropterin pyrophosphate + AMP + H+ in the cytosol. 6-hydroxymethyl-dihydropterin pyrophosphokinase (EC 2.7.6.3), no gene assigned.
- GTP + 3 H2O => 2,5-Diamino-6-(ribosylamino)-4-(3H)-pyrimidinone 5'-phosphate + Formate + 2 H+ + Diphosphate in the cytosol. GTP cyclohydrolase II (25drapp) (EC 3.5.4.25), no gene assigned.
- 2,5-Diamino-6-(ribosylamino)-4-(3H)-pyrimidinone 5'-phosphate + H+ + H2O => 5-Amino-6-(5'-phosphoribosylamino)uracil + Ammonium in the cytosol. Diaminohydroxyphosphoribosylaminopryrimidine deaminase (25drapp) (EC 3.5.4.26), encoded by ribD [WP_035113144_1].
- 5-Amino-6-(5'-phosphoribosylamino)uracil + H+ + Nicotinamide adenine dinucleotide phosphate - reduced => 5-Amino-6-(5'-phosphoribitylamino)uracil + Nicotinamide adenine dinucleotide phosphate in the cytosol. 5-amino-6-(5-phosphoribosylamino)uracil reductase (EC 1.1.1.193), no gene assigned.
- 5-Amino-6-(5'-phosphoribitylamino)uracil + H2O => 4-(1-D-Ribitylamino)-5-aminouracil + Phosphate in the cytosol. Pyrimidine phosphatase (EC 3.1.3.-), no gene assigned.
- ATP + GTP => AMP + Guanosine 3'-diphosphate 5'-triphosphate + H+ in the cytosol. GTP diphosphokinase (EC 2.7.6.5), encoded by CAURIC_RS05520 [WP_035112981_1] or CAURIC_RS04115 [WP_035113388_1].
- Guanosine 3'-diphosphate 5'-triphosphate + H2O => GTP + Diphosphate in the cytosol. Guanosine 3'-diphosphate 5'-triphosphate 3'-diphosphatase (EC 3.1.7.2), no gene assigned.
- 4-Amino-5-hydroxymethyl-2-methylpyrimidine + ATP => 4-Amino-2-methyl-5-phosphomethylpyrimidine + ADP + H+ in the cytosol. Hydroxymethylpyrimidine kinase (ATP) (EC 2.7.1.49), encoded by thiD [WP_035114535_1].
- 4-Amino-2-methyl-5-phosphomethylpyrimidine + ATP => 2-Methyl-4-amino-5-hydroxymethylpyrimidine diphosphate + ADP in the cytosol. Phosphomethylpyrimidine kinase (EC 2.7.4.7), encoded by thiD [WP_035114535_1].
- Chorismate <=> Isochorismate in the cytosol. Isochorismate synthase (EC 5.4.4.2), encoded by CAURIC_RS06645 [WP_035115366_1].
- H+ + 1-hydroxy-2-methyl-2-(E)-butenyl 4-diphosphate + Nicotinamide adenine dinucleotide - reduced => H2O + Isopentenyl diphosphate + Nicotinamide adenine dinucleotide in the cytosol. 1-hydroxy-2-methyl-2-(E)-butenyl 4-diphosphate reductase (ipdp) (EC 1.17.1.2), encoded by rpsA [WP_035113355_1] or WP_052095228.1.
- H+ + Octanoyl-ACP (n-C8:0ACP) => Acyl carrier protein + Octanoate (protein bound) in the cytosol. Lipoyl(octanoyl) transferase, encoded by lipB [WP_035113340_1].
- [4Fe-4S] iron-sulfur cluster + 2 S-Adenosyl-L-methionine + H+ + Nicotinamide adenine dinucleotide + Octanoate (protein bound) => [2Fe-2S] iron-sulfur cluster + 2 5'-Deoxyadenosine + 2 Fe2+ + Lipoate (protein bound) + 2 L-Methionine + Nicotinamide adenine dinucleotide - reduced in the cytosol. Lipoate synthase, encoded by lipA [WP_035113339_1].
- [2Fe-2S] iron-sulfur cluster + S-Adenosyl-L-methionine + Dethiobiotin => [2Fe-1S] desulfurated iron-sulfur cluster + Biotin + 5'-Deoxyadenosine + H+ + L-Methionine in the cytosol. Biotin synthase, no gene assigned.
- [2Fe-1S] desulfurated iron-sulfur cluster + IscS with bound sulfur + IscU scaffold protein => 4 H+ + IscS sulfur acceptor protein + IscU with bound [2Fe-2S] cluster in the cytosol. ISC [2Fe-2S] regeneration, encoded by sufU [WP_035113171_1] and CAURIC_RS06895 [WP_035115269_1].
- L-Cysteine + IscS sulfur acceptor protein => L-Alanine + IscS with bound sulfur in the cytosol. ISC Cysteine desulfuration, encoded by CAURIC_RS06895 [WP_035115269_1].
- Flavin adenine dinucleotide reduced + 2 Fe2+ + 2 IscS with bound sulfur + IscU with bound [2Fe-2S] cluster => Flavin adenine dinucleotide oxidized + 6 H+ + 2 IscS sulfur acceptor protein + IscU with two bound [2Fe-2S] clusters in the cytosol. ISC [2Fe-2S] Synthesis II, encoded by sufU [WP_035113171_1] and CAURIC_RS06895 [WP_035115269_1].
- Flavin adenine dinucleotide reduced + 2 H+ + IscU with two bound [2Fe-2S] clusters => Flavin adenine dinucleotide oxidized + IscU with bound [4Fe-4S] cluster in the cytosol. ISC [4Fe-4S] Reduction, encoded by sufU [WP_035113171_1] or (sufU [WP_035113171_1] and CAURIC_RS06895 [WP_035115269_1]).
- 4 H+ + IscU with bound [4Fe-4S] cluster => [4Fe-4S] iron-sulfur cluster + IscU scaffold protein in the cytosol. ISC [4Fe-4S] Transfer, encoded by (CAURIC_RS03785 [WP_035112993_1] and sufU [WP_035113171_1]) or (sufU [WP_035113171_1] and CAURIC_RS06895 [WP_035115269_1]).
- 5'-Deoxyadenosine + H2O => 5'-deoxyribose + Adenine in the cytosol. 5'-deoxyadenosine nuclosidase, no gene assigned.
- Fe2+ + Protoporphyrin => 2 H+ + Protoheme in the cytosol. Ferrochelatase (EC 4.99.1.1), encoded by CAURIC_RS10320 [WP_084588270_1].
- Fe2+ + Sirohydrochlorin => 3 H+ + Siroheme in the cytosol. Sirohydrochlorin ferrochelatase (EC 4.99.1.4), encoded by cobA [WP_052094652_1].
- 3-Methyl-2-oxobutanoate + H2O + 5,10-Methylenetetrahydrofolate => 2-Dehydropantoate + 5,6,7,8-Tetrahydrofolate in the cytosol. 3-methyl-2-oxobutanoate hydroxymethyltransferase (EC 2.1.2.11), encoded by panB [WP_035113327_1].
- 2-Dehydropantoate + H+ + Nicotinamide adenine dinucleotide phosphate - reduced => Nicotinamide adenine dinucleotide phosphate + (R)-Pantoate in the cytosol. 2-dehydropantoate 2-reductase (EC 1.1.1.169), no gene assigned.
- ATP + Nicotinamide adenine dinucleotide => ADP + H+ + Nicotinamide adenine dinucleotide phosphate in the cytosol. NAD kinase (EC 2.7.1.23), encoded by CAURIC_RS04680 [WP_035115069_1].
- ATP + Deamino-NAD+ + Ammonium => AMP + H+ + Nicotinamide adenine dinucleotide + Diphosphate in the cytosol. NAD synthase (nh3) (EC 6.3.1.5), encoded by nadE [WP_035115447_1].
- ATP + H2O + Nicotinate + 5-Phospho-alpha-D-ribose 1-diphosphate => ADP + Nicotinate D-ribonucleotide + Phosphate + Diphosphate in the cytosol. Nicotinic acid mononucleotide pyrophosphorylase (EC 6.3.4.21), encoded by CAURIC_RS02865 [WP_035115589_1].
- Coproporphyrinogen III + 2 H+ + O2 => 2 CO2 + 2 H2O + Protoporphyrinogen IX in the cytosol. Coproporphyrinogen oxidase (O2 required) (EC 1.3.3.3), encoded by hemW [WP_035113298_1].
- 1.5 O2 + Protoporphyrinogen IX => 3 H2O + Protoporphyrin in the cytosol. Protoporphyrinogen oxidase (aerobic) (EC 1.3.3.4), encoded by CAURIC_RS07025 [WP_052094994_1] or hemG [WP_084588058_1].
- L-Glutamate 1-semialdehyde <=> 5-Amino-4-oxopentanoate in the cytosol. Glutamate-1-semialdehyde aminotransferase (EC 5.4.3.8), no gene assigned.
- 2 5-Amino-4-oxopentanoate => H+ + 2 H2O + Porphobilinogen in the cytosol. Porphobilinogen synthase (EC 4.2.1.24), encoded by hemB [WP_035113558_1].
- H2O + 4 Porphobilinogen => Hydroxymethylbilane + 4 Ammonium in the cytosol. Hydroxymethylbilane synthase (EC 4.3.1.8), encoded by WP_084588121.1.
- Hydroxymethylbilane => H2O + Uroporphyrinogen III in the cytosol. Uroporphyrinogen-III synthase (EC 4.2.1.75), no gene assigned.
- 2 S-Adenosyl-L-methionine + Uroporphyrinogen III => 2 S-Adenosyl-L-homocysteine + Dihydrosirohydrochlorin + H+ in the cytosol. Uroporphyrinogen methyltransferase (EC 2.1.1.107), encoded by cobA [WP_052094652_1].
- Dihydrosirohydrochlorin + Nicotinamide adenine dinucleotide => H+ + Nicotinamide adenine dinucleotide - reduced + Sirohydrochlorin in the cytosol. Sirohydrochlorin dehydrogenase (NAD) (EC 1.3.1.76), encoded by cobA [WP_052094652_1].
- Dihydrosirohydrochlorin + Nicotinamide adenine dinucleotide => H+ + Nicotinamide adenine dinucleotide - reduced + Sirohydrochlorin 2 in the cytosol. SHCHD3, encoded by cobA [WP_052094652_1].
- 4 H+ + Uroporphyrinogen III => 4 CO2 + Coproporphyrinogen III in the cytosol. Uroporphyrinogen decarboxylase (uroporphyrinogen III) (EC 4.1.1.37), encoded by hemE [WP_035112943_1].
- L-Glutamyl-tRNA(Glu) + H+ + Nicotinamide adenine dinucleotide phosphate - reduced => L-Glutamate 1-semialdehyde + Nicotinamide adenine dinucleotide phosphate + TRNA (Glu) in the cytosol. Glutamyl-tRNA reductase (EC 1.2.1.70), encoded by CAURIC_RS09825 [WP_084588120_1].
- ATP + L-Glutamate + TRNA (Glu) => AMP + L-Glutamyl-tRNA(Glu) + Diphosphate in the cytosol. Glutamyl-tRNA synthetase (EC 6.1.1.24), no gene assigned.
- H2O + Pyridoxine 5'-phosphate => Phosphate + Pyridoxine in the cytosol. Pyridoxine 5-phosphate phosphatase (EC 3.1.3.74), encoded by CAURIC_RS00915 [WP_035115938_1].
- ATP + Pyridoxine => ADP + H+ + Pyridoxine 5'-phosphate in the cytosol. Pyridoxine kinase (EC 2.7.1.35), no gene assigned.